A KEGG organism pathway
Organism: Acropora millepora (Eukaryotes > Animals > other Eumetazoa > Cnidarians)
Projected from a reference pathway through KEGG orthologs, so not all of it need apply to this organism.

## Genes
- 114964935: S-phase kinase-associated protein 1-like [K03094]
- 114964949: S-phase kinase-associated protein 1-like isoform X1 [K03094]
- 114964951: S-phase kinase-associated protein 1 isoform X1 [K03094]
- 114961122: casein kinase II subunit beta [K03115]
- 114957176: protein max-like [K04453]
- 114963449: max-binding protein MNT-like [K04453]
- 114950747: LOW QUALITY PROTEIN: CREB-binding protein-like [K04498; EC 2.3.1.48]
- 114976271: histone deacetylase 1-like isoform X1 [K06067; EC 3.5.1.98]
- 114976588: ubiquitin-conjugating enzyme E2-17 kDa [K06689; EC 2.3.2.23]
- 114964570: ubiquitin carboxyl-terminal hydrolase BAP1-like [K08588; EC 3.4.19.12]
- 114962871: transcriptional repressor protein YY1-like isoform X1 [K09201]
- 114958265: forkhead box protein K1-like [K09404]
- 122964718: LOW QUALITY PROTEIN: forkhead box protein K1-like [K09404]
- 114955646: UDP-N-acetylglucosamine--peptide N-acetylglucosaminyltransferase 110 kDa subunit-like isoform X1 [K09667; EC 2.4.1.255]
- 114952688: lysine-specific demethylase 2B-like isoform X1 [K10276; EC 1.14.11.27]
- 114948296: E3 ubiquitin-protein ligase RING2-like [K10695; EC 2.3.2.27]
- 114953932: histone-binding protein RBBP4 [K10752]
- 114967312: histone-lysine N-methyltransferase EZH2-like [K11430; EC 2.1.1.356]
- 114956716: chromobox protein 8 [K11455]
- 114965505: polycomb protein SCMH1 [K11461]
- 114976825: polycomb protein EED [K11462]
- 114957660: polycomb protein SUZ12 [K11463]
- 114962186: YY1-associated factor 2 [K11468]
- 114953291: additional sex combs-like protein [K11471]
- 114952642: protein Jumonji [K11478]
- 114963660: polycomb group RING finger protein 1 [K11487]
- 114964839: polycomb group RING finger protein 5-A-like isoform X1 [K11489]
- 114977309: DDB1- and CUL4-associated factor 7 [K11805]
- 114973790: LOW QUALITY PROTEIN: ubiquitin carboxyl-terminal hydrolase 7-like [K11838; EC 3.4.19.12]
- 114961955: ubiquitin carboxyl-terminal hydrolase 45-like [K11844; EC 3.4.19.12]
- 114969348: host cell factor 2-like isoform X1 [K14966]
- 114960231: zinc finger protein aebp2-like [K17452]
- 122957077: zinc finger protein aebp2-like [K17452]
- 114955945: autism susceptibility gene 2 protein [K23214]
- 114953919: bcl-6 corepressor [K23215]
- 114971501: methyl-CpG-binding domain protein 5 [K23219]

The pathway described above: Polycomb repressive complex - Acropora millepora
KEGG pathway amil03083
Class: Genetic Information Processing > Chromosome
